L-serine biosynthesis in Pontibacillus marinus BH030004 = DSM 16465

Class: Amino-acid biosynthesis. Proteins placed by automatic annotation (unreviewed entries).

Sub-pathway: L-serine from 3-phospho-D-glycerate
Step 1 of 3: phosphoglycerate dehydrogenase (EC 1.1.1.95); 2-oxoglutarate reductase (EC 1.1.1.399). Genes: N783_01800 (A0A0A5FXT7)
  (2R)-3-phosphoglycerate + NAD(+) = 3-phosphooxypyruvate + NADH + H(+) [RHEA:12641]
  (R)-2-hydroxyglutarate + NAD(+) = 2-oxoglutarate + NADH + H(+) [RHEA:49612]
Step 2 of 3: phosphoserine transaminase (EC 2.6.1.52). Genes: serC (N783_01795, A0A0A5HJ29)
  O-phospho-L-serine + 2-oxoglutarate = 3-phosphooxypyruvate + L-glutamate [RHEA:14329]
  4-(phosphooxy)-L-threonine + 2-oxoglutarate = (R)-3-hydroxy-2-oxo-4-phosphooxybutanoate + L-glutamate [RHEA:16573]
